Pathway: Styrene degradation - Brevundimonas goettingensis
KEGG pathway bgoe00643
Organism: Brevundimonas goettingensis (Prokaryotes > Bacteria > Alphaproteobacteria > Brevundimonas)
The steps and any description are KEGG's general ones. This genome's genes are matched to them by orthology.
Class: Metabolism > Xenobiotics biodegradation and metabolism

[Reactions]
Homogentisate => 4-Maleylacetoacetate. Homogentisate + Oxygen <=> 4-Maleylacetoacetate (R02519, EC 1.13.11.5). Catalysed by homogentisate 1,2-dioxygenase: IFJ75_05130.
4-Maleylacetoacetate <=> 4-Fumarylacetoacetate (R03181, EC 5.2.1.2). Catalysed by maleylacetoacetate isomerase: maiA (IFJ75_16570).
4-Fumarylacetoacetate => Fumarate + Acetoacetate. Acetoacetate + Fumarate <=> 4-Fumarylacetoacetate + H2O (R01364, EC 3.7.1.2). Catalysed by fumarylacetoacetate (FAA) hydrolase: IFJ75_15110.
Acrylamide => Acrylic acid. Acrylic acid + Ammonia <=> Acrylamide + H2O (R05551, EC 3.5.1.4). Catalysed by amidase: IFJ75_10235.
2-Phenylacetamide => Phenylacetic acid. 2-Phenylacetamide + H2O <=> Phenylacetic acid + Ammonia (R02540, EC 3.5.1.4). Catalysed by amidase: IFJ75_10235.

[Compounds on the reference map, across all species]
Fumarate; Acetoacetate; (S)-Lactate; Acrylic acid; Homogentisate; 2-Hydroxy-2,4-pentadienoate; Phenylacetaldehyde; Lactoyl-CoA; Propenoyl-CoA; 4-Maleylacetoacetate; 4-Fumarylacetoacetate; Acrylamide; Acrylonitrile; 2-Phenylacetamide; 3-Hydroxyphenylacetate; 2-Hydroxyphenylacetate; Styrene; Styrene-cis-2,3-dihydrodiol; 3-Vinylcatechol; Phenylacetic acid; 2-Hydroxy-6-oxoocta-2,4,7-trienoate; Phenylacetonitrile; (Z)-Phenylacetaldehyde oxime; (S)-2-Phenyloxirane

[Related pathways]
Citrate cycle (TCA cycle); Phenylalanine metabolism; Benzoate degradation; Pyruvate metabolism; Propanoate metabolism
